Adrenergic signaling in cardiomyocytes - Mycteria americana (wood stork)
KEGG pathway mame04261
Organism: Mycteria americana (wood stork) (Eukaryotes > Animals > Birds > other Neoaves)
Genes are placed on KEGG's reference pathway by orthology. The organism may not use every step.
Only part of this genome's gene assignments is listed here.
Class: Organismal Systems > Circulatory system

## Interactions and regulation (reference wiring, genes placed by orthology)
  L-Noradrenaline activates ADRB1 and ADRB2.
  ADRB1 activates GNAS.
  GNAS activates ADCY1 group (ADCY1, ADCY2, ADCY3, ADCY5, ADCY6, ADCY7, ADCY8, ADCY9).
  ADCY1 group activates RAPGEF3/RAPGEF4.
  RAPGEF3/RAPGEF4 activates MAPK11 group (MAPK11, MAPK12, MAPK14, MAPK13).
  ADRB2 activates GNAS and GNAI1/GNAI2/GNAI3.
  GNAI1/GNAI2/GNAI3 activates MAPK1 and PIK3CG/PIK3R5/PIK3R6.
  PIK3CG/PIK3R5/PIK3R6 activates AKT2/AKT3/AKT1.
  L-Adrenaline activates ADRB1 and ADRB2.
  Isoproterenol activates ADRB1 and ADRB2.
  KCNK2 binds POPDC1/POPDC2/POPDC3.
  3',5'-Cyclic AMP activates PRKACB/142421281 [PKA] and POPDC1/POPDC2/POPDC3.
  PRKACB/142421281 [PKA] activates ATP1B2 group (ATP1B2, ATP1B3, ATP1B1, ATP1B4, FXYD2), SLC9A1, KCNQ1/KCNE1/142412572 [KCNQ1], ATP2B3 group (ATP2B3, ATP2B1, ATP2B2, ATP2B4), SLC8A2/SLC8A1/SLC8A3, SCN4B/142405259 [SCN5A], CACNA1C group (CACNA1C, CACNA1D, CACNA1F, CACNA1S, CACNA2D1, CACNA2D2, CACNA2D3, CACNG1, CACNG3, CACNG4, CACNG5, 142411134 [CACNA2D4]), RYR2, PLN, PPP1R1A and CREB1 group (CREB1, ATF2, ATF4, CREB3L1, CREB3L2, CREB3L3, CREB5, ATF6B, 142422053 [CREB3]) by phosphorylation.
  PLN binds ATP2A1/ATP2A2/ATP2A3.
  PPP1R1A inhibits PPP1CB/PPP1CA/PPP1CC.
  PPP1CB/PPP1CA/PPP1CC activates PLN by dephosphorylation.
  PPP2CB group (PPP2CB, PPP2CA, PPP2R1A, PPP2R2C, PPP2R2D, PPP2R2B, PPP2R2A, PPP2R3C, PPP2R3A, PPP2R3B, PPP2R5A, PPP2R5D, PPP2R5C, PPP2R5E) inhibits CACNA1C group and RYR2 by dephosphorylation.
  Calcium cation activates CALM3 group (CALM3, CALM2, CALM1, CALML4, 142404543 [CALM]) and RYR2.
  CALM3 group activates CAMK2D group (CAMK2D, CAMK2G, CAMK2A, CAMK2B).
  CAMK2D group activates SCN4B/142405259 [SCN5A], CACNA1C group and RYR2 by phosphorylation.
  PPP1CB/PPP1CA/PPP1CC inhibits CACNA1C group and RYR2 by dephosphorylation.
  TNNT2 dissociates from ACTC1/142409651 [ACTC1].
  ACTC1/142409651 [ACTC1] binds MYL2 group (MYL2, MYL3, MYL4, 142403265 [MYH6_7]).
  PPP2CB group inhibits PPP1R1A by dephosphorylation.
  L-Noradrenaline activates ADRA1A/ADRA1B/ADRA1D.
  ADRA1A/ADRA1B/ADRA1D activates GNAQ/142402970 [GNAQ].
  GNAQ/142402970 [GNAQ] activates PLCB4 group (PLCB4, PLCB1, PLCB2, 142403418 [PLCB]).
  PLCB4 group activates Diacylglycerol and D-myo-Inositol 1,4,5-trisphosphate.
  Diacylglycerol activates PRKCA.
  PRKCA activates PPP1R1A by phosphorylation.
  PRKCA activates MAPK1.
  L-Adrenaline activates ADRA1A/ADRA1B/ADRA1D.
  AGT activates AGTR1/AGTR2.
  AGTR1/AGTR2 activates GNAQ/142402970 [GNAQ].
  TPM1 group (TPM1, TPM2, TPM3, TPM4) binds ACTC1/142409651 [ACTC1].
  Calcium cation activates PRKCA.

## Genes
  FXYD2 (142418710): sodium/potassium-transporting ATPase subunit gamma (FXYD domain-containing ion transport regulator 2) [K01538]
  ATP1B2 (142403328): sodium/potassium-transporting ATPase subunit beta [K01540]
  ATP1B3 (142412300): sodium/potassium-transporting ATPase subunit beta [K01540]
  ATP1B1 (142415312): sodium/potassium-transporting ATPase subunit beta [K01540]
  ATP1B4 (142415354): sodium/potassium-transporting ATPase subunit beta [K01540]
  BCL2 (142405869): apoptosis regulator Bcl-2 [K02161]
  CALM3 (142403800): calmodulin [K02183]
  142404543: calmodulin [K02183]
  CALM2 (142407123): calmodulin [K02183]
  CALM1 (142410600): calmodulin [K02183]
  CALML4 (142411031): calmodulin [K02183]
  PRKCA (142417669): classical protein kinase C alpha type [K02677; EC 2.7.11.13]
  PPP2R1A (142403375): serine/threonine-protein phosphatase 2A regulatory subunit A [K03456]
  ADRA1A (142420011): adrenergic receptor alpha-1A [K04135]
  ADRA1B (142413508): adrenergic receptor alpha-1B [K04136]
  ADRA1D (142408837): adrenergic receptor alpha-1D [K04137]
  ADRB1 (142411144): adrenergic receptor beta-1 [K04141]
  ADRB2 (142413627): adrenergic receptor beta-2 [K04142]
  AGTR1 (142413047): angiotensin II receptor type 1 [K04166]
  AGTR2 (142415200): angiotensin II receptor type 2 [K04167]
  PRKACB (142412749): protein kinase A [K04345; EC 2.7.11.11]
  142421281: protein kinase A [K04345; EC 2.7.11.11]
  RAPGEF4 (142414637): Rap guanine nucleotide exchange factor 4 [K04351]
  PPP2R2C (142408934): serine/threonine-protein phosphatase 2A regulatory subunit B [K04354]
  PPP2R2D (142411057): serine/threonine-protein phosphatase 2A regulatory subunit B [K04354]
  PPP2R2B (142413639): serine/threonine-protein phosphatase 2A regulatory subunit B [K04354]
  PPP2R2A (142419996): serine/threonine-protein phosphatase 2A regulatory subunit B [K04354]
  MAPK1 (142416599): mitogen-activated protein kinase 1/3 [K04371; EC 2.7.11.24]
  ATF4 (142409152): cyclic AMP-dependent transcription factor ATF-4 [K04374]
  PPP2CB (142409564): serine/threonine-protein phosphatase 2A catalytic subunit [K04382; EC 3.1.3.16]
  PPP2CA (142413840): serine/threonine-protein phosphatase 2A catalytic subunit [K04382; EC 3.1.3.16]
  MAPK11 (142405458): p38 MAP kinase [K04441; EC 2.7.11.24]
  MAPK12 (142405465): p38 MAP kinase [K04441; EC 2.7.11.24]
  MAPK14 (142418988): p38 MAP kinase [K04441; EC 2.7.11.24]
  MAPK13 (142418990): p38 MAP kinase [K04441; EC 2.7.11.24]
  ATF2 (142414795): cyclic AMP-dependent transcription factor ATF-2 [K04450]
  AKT2 (142403763): RAC serine/threonine-protein kinase [K04456; EC 2.7.11.1]
  AKT3 (142407029): RAC serine/threonine-protein kinase [K04456; EC 2.7.11.1]
  AKT1 (142410704): RAC serine/threonine-protein kinase [K04456; EC 2.7.11.1]
  CAMK2D (142409542): calcium/calmodulin-dependent protein kinase (CaM kinase) II [K04515; EC 2.7.11.17]
  CAMK2G (142411334): calcium/calmodulin-dependent protein kinase (CaM kinase) II [K04515; EC 2.7.11.17]
  CAMK2A (142413363): calcium/calmodulin-dependent protein kinase (CaM kinase) II [K04515; EC 2.7.11.17]
  CAMK2B (142420157): calcium/calmodulin-dependent protein kinase (CaM kinase) II [K04515; EC 2.7.11.17]
  GNAI1 (142404276): guanine nucleotide-binding protein G(i) subunit alpha [K04630]
  GNAI2 (142415461): guanine nucleotide-binding protein G(i) subunit alpha [K04630]
  GNAI3 (142418974): guanine nucleotide-binding protein G(i) subunit alpha [K04630]
  GNAS (142416776): guanine nucleotide-binding protein G(s) subunit alpha [K04632]
  142402970: guanine nucleotide-binding protein G(q) subunit alpha [K04634]
  GNAQ (142421641): guanine nucleotide-binding protein G(q) subunit alpha [K04634]
  142405259: voltage-gated sodium channel type V alpha [K04838]
  SCN4B (142418852): voltage-gated sodium channel type IV beta [K04848]
  CACNA1C (142411148): voltage-dependent calcium channel L type alpha-1C [K04850]
  CACNA1D (142415714): voltage-dependent calcium channel L type alpha-1D [K04851]
  CACNA1F (142403240): voltage-dependent calcium channel L type alpha-1F [K04853]
  CACNA1S (142419107): voltage-dependent calcium channel L type alpha-1S [K04857]
  CACNA2D1 (142403680): voltage-dependent calcium channel alpha-2/delta-1 [K04858]
  CACNA2D2 (142415428): voltage-dependent calcium channel alpha-2/delta-2 [K04859]
  CACNA2D3 (142415717): voltage-dependent calcium channel alpha-2/delta-3 [K04860]
  142411134: voltage-dependent calcium channel alpha-2/delta-4 [K04861]
  CACNG1 (142417719): voltage-dependent calcium channel gamma-1 [K04866]
  CACNG3 (142415987): voltage-dependent calcium channel gamma-3 [K04868]
  CACNG4 (142417877): voltage-dependent calcium channel gamma-4 [K04869]
  CACNG5 (142417835): voltage-dependent calcium channel gamma-5 [K04870]
  KCNE1 (142404849): potassium voltage-gated channel Isk-related subfamily E member 1 [K04894]
  KCNK2 (142407801): potassium channel subfamily K member 2 [K04913]
  KCNQ1 (142410217): potassium voltage-gated channel KQT-like subfamily member 1 [K04926]
  142412572: potassium voltage-gated channel KQT-like subfamily member 1 [K04926]
  RYR2 (142407554): ryanodine receptor 2 [K04962]
  SLC9A1 (142419339): solute carrier family 9 (sodium/hydrogen exchanger), member 1 [K05742]
  SLC8A2 (142403796): solute carrier family 8 (sodium/calcium exchanger) [K05849]
  SLC8A1 (142407352): solute carrier family 8 (sodium/calcium exchanger) [K05849]
  SLC8A3 (142410403): solute carrier family 8 (sodium/calcium exchanger) [K05849]
  ATP2B3 (142404108): P-type Ca2+ transporter type 2B [K05850; EC 7.2.2.10]
  ATP2B1 (142407340): P-type Ca2+ transporter type 2B [K05850; EC 7.2.2.10]
  ATP2B2 (142415713): P-type Ca2+ transporter type 2B [K05850; EC 7.2.2.10]
  ATP2B4 (142419163): P-type Ca2+ transporter type 2B [K05850; EC 7.2.2.10]
  PLN (142407704): phospholamban [K05852]
  ATP2A1 (142403323): P-type Ca2+ transporter type 2A [K05853; EC 7.2.2.10]
  ATP2A2 (142416403): P-type Ca2+ transporter type 2A [K05853; EC 7.2.2.10]
  ATP2A3 (142417372): P-type Ca2+ transporter type 2A [K05853; EC 7.2.2.10]
  142403418: phosphatidylinositol phospholipase C, beta [K05858; EC 3.1.4.11]
  PLCB4 (142407425): phosphatidylinositol phospholipase C, beta [K05858; EC 3.1.4.11]
  PLCB1 (142407426): phosphatidylinositol phospholipase C, beta [K05858; EC 3.1.4.11]
  PLCB2 (142409966): phosphatidylinositol phospholipase C, beta [K05858; EC 3.1.4.11]
  CREB1 (142414238): cyclic AMP-responsive element-binding protein 1 [K05870]
  PPP1CB (142407129): serine/threonine-protein phosphatase PP1 catalytic subunit [K06269; EC 3.1.3.16]
  PPP1CA (142410047): serine/threonine-protein phosphatase PP1 catalytic subunit [K06269; EC 3.1.3.16]
  PPP1CC (142416397): serine/threonine-protein phosphatase PP1 catalytic subunit [K06269; EC 3.1.3.16]
  RAPGEF3 (142421126): Rap guanine nucleotide exchange factor 3 [K08014]
  ADCY1 (142405736): adenylate cyclase 1 [K08041; EC 4.6.1.1]
  ADCY2 (142405904): adenylate cyclase 2 [K08042; EC 4.6.1.1]
  ADCY3 (142407916): adenylate cyclase 3 [K08043; EC 4.6.1.1]
  ADCY5 (142414635): adenylate cyclase 5 [K08045; EC 4.6.1.1]
  ADCY6 (142421142): adenylate cyclase 6 [K08046; EC 4.6.1.1]
  ADCY7 (142413926): adenylate cyclase 7 [K08047; EC 4.6.1.1]
  ADCY8 (142406414): adenylate cyclase 8 [K08048; EC 4.6.1.1]
  ADCY9 (142416016): adenylate cyclase 9 [K08049; EC 4.6.1.1]
  PPP1R1A (142421077): protein phosphatase 1 regulatory subunit 1A [K08050]
  CREB5 (142405526): cyclic AMP-responsive element-binding protein 5 [K09047]
  CREB3L1 (142410327): cyclic AMP-responsive element-binding protein 3 [K09048]
  CREB3L2 (142410620): cyclic AMP-responsive element-binding protein 3 [K09048]
  CREB3L3 (142420318): cyclic AMP-responsive element-binding protein 3 [K09048]
  142422053: cyclic AMP-responsive element-binding protein 3 [K09048]
  ATF6B (142403203): cyclic AMP-dependent transcription factor ATF-6 beta [K09049]
  TPM3 (142420938): tropomyosin 3 [K09290]
  AGT (142407759): angiotensinogen [K09821]
  MYL2 (142416475): myosin regulatory light chain 2 [K10351]
  TPM1 (142411622): tropomyosin 1 [K10373]
  TPM2 (142402629): tropomyosin 2 [K10374]
  TPM4 (142420304): tropomyosin 4 [K10375]
  PPP2R3C (142410486): serine/threonine-protein phosphatase 2A regulatory subunit B'' [K11583]
  PPP2R3A (142412401): serine/threonine-protein phosphatase 2A regulatory subunit B'' [K11583]
  PPP2R3B (142419812): serine/threonine-protein phosphatase 2A regulatory subunit B'' [K11583]
  PPP2R5A (142407187): serine/threonine-protein phosphatase 2A regulatory subunit B' [K11584]
  PPP2R5D (142407322): serine/threonine-protein phosphatase 2A regulatory subunit B' [K11584]
  PPP2R5C (142410669): serine/threonine-protein phosphatase 2A regulatory subunit B' [K11584]
  PPP2R5E (142410728): serine/threonine-protein phosphatase 2A regulatory subunit B' [K11584]
  TNNT2 (142418998): troponin T, cardiac muscle [K12045]
  142409651: actin, alpha cardiac muscle [K12314]
  ACTC1 (142409750): actin, alpha cardiac muscle [K12314]
  MYL3 (142406544): myosin light chain 3 [K12749]
  MYL4 (142419881): myosin light chain 4 [K12750]
  142403265: myosin heavy chain 6/7 [K17751]
  POPDC1 (142408221): blood vessel epicardial substance [K21108]
  PIK3CG (142404867): phosphatidylinositol-4,5-bisphosphate 3-kinase catalytic subunit gamma [K21289; EC 2.7.1.153]
  PIK3R5 (142417683): phosphoinositide-3-kinase regulatory subunit 5/6 [K21290]
  PIK3R6 (142417906): phosphoinositide-3-kinase regulatory subunit 5/6 [K21290]
  POPDC2 (142414743): popeye domain-containing protein 2 [K26206]
  POPDC3 (142408222): popeye domain-containing protein 3 [K26207]
